Organism: Physcomitrium patens
Source: MapMan bin assignment (MapMan store resource 542)

Genes assigned to this bin (4):
pp3c16_8663v3.1, pp3c27_300v3.1, pp3c16_7770v3.1, pp3c6_9330v3.1

MapMan bin: Protein homeostasis > ubiquitin-proteasome system > N-degron pathways > Arg/N-degron pathway > N-terminal modification > cysteine oxidase (PCO)
Identifier: 19.2.1.2.1.1
Parent bin: Protein homeostasis > ubiquitin-proteasome system > N-degron pathways > Arg/N-degron pathway > N-terminal modification
